A KEGG organism pathway
Organism: Flagellimonas lutaonensis (Prokaryotes > Bacteria > Bacteroidota > Flagellimonas)
Projected from a reference pathway through KEGG orthologs, so not all of it need apply to this organism.

Interactions and regulation (reference wiring, genes placed by orthology)
- VC82_2808 [moaD] binds VC82_2812 [moeZR].
- VC82_2808 [moaD] activates VC82_1626 [MOCS2B].
- VC82_374 [iscS] activates VC82_2812 [moeZR].

Genes
- VC82_374: cysteine desulfurase [K04487; EC 2.8.1.7]
- VC82_2384: thiouridylase [K00566; EC 2.8.1.13]
- VC82_1626: molybdopterin converting factor [K03635; EC 2.8.1.12]
- VC82_2809: Molybdenum cofactor biosynthesis protein A [K03639; EC 4.1.99.22]
- VC82_2808: molybdopterin converting factor [K03636]
- VC82_2812: sulfurtransferase [K21147; EC 2.7.7.80, 2.7.7.-, 2.8.1.11, 2.8.1.-]
- VC82_1627: Molybdenum cofactor biosynthesis protein C [K03637; EC 4.6.1.17]

Name of this pathway: Sulfur relay system - Flagellimonas lutaonensis
KEGG pathway mlt04122
Class: Genetic Information Processing > Folding, sorting and degradation
